Wybutosine-tRNA(Phe) biosynthesis in Trichoderma parareesei

Class: tRNA modification. Proteins placed by automatic annotation (unreviewed entries).

Member: tRNA 4-demethylwyosine synthase (AdoMet-dependent) (EC 4.1.3.44). Genes: A9Z42_0014510 (A0A2H2ZFW2)
  N(1)-methylguanosine(37) in tRNA(Phe) + pyruvate + S-adenosyl-L-methionine = 4-demethylwyosine(37) in tRNA(Phe) + 5'-deoxyadenosine + L-methionine + CO2 + H2O [RHEA:36347]
Member: tRNA(Phe) {7-[3-amino-3-(methoxycarbonyl)propyl]wyosine(37)-N}-methoxycarbonyltransferase (EC 2.3.1.231); tRNA(Phe) [7-(3-amino-3-carboxypropyl)wyosine(37)-O]-methyltransferase (EC 2.1.1.290). Genes: A9Z42_0030430 (A0A2H2ZHA7)
  7-[(3S)-(3-amino-3-methoxycarbonyl)propyl]wyosine(37) in tRNA(Phe) + S-adenosyl-L-methionine + CO2 = wybutosine(37) in tRNA(Phe) + S-adenosyl-L-homocysteine + 2 H(+) [RHEA:37119]
  7-[(3S)-3-amino-3-carboxypropyl]wyosine(37) in tRNA(Phe) + S-adenosyl-L-methionine = 7-[(3S)-(3-amino-3-methoxycarbonyl)propyl]wyosine(37) in tRNA(Phe) + S-adenosyl-L-homocysteine [RHEA:36903]
